Fatty acid synthesis in Escherichia coli FDAARGOS 170
Subsystem of AGORA2 Escherichia coli FDAARGOS 170, a genome-scale metabolic model of Escherichia coli FDAARGOS 170, version 2.01. It holds 128 reactions and 11 genes.

reaction | equation | compartment | EC | gene rule | PMID
10-methyl-trans-undec-2-enoyl-ACPNAD+ oxidoreductase (A-specific) | 10-methyl-trans-undec-2-enoyl-ACP + H+ + NADH -> 10-methyl-undecanoyl-ACP + NAD+ | cytosol | 1.3.1.9 | Escherichia_coli_FDAARGOS_170__.RAST.CDS.3123 | -
10-methyl-undecanoyl-ACPmalonyl-[acyl-carrier-protein] C-acyltransferase (decarboxylating) | 10-methyl-undecanoyl-ACP + H+ + Malonyl-[acyl-carrier protein] -> 12-methyl-3-oxo-tridecanoyl-ACP + acyl carrier protein + CO2 | cytosol | 2.3.1.41 | Escherichia_coli_FDAARGOS_170__.RAST.CDS.3412 and Escherichia_coli_FDAARGOS_170__.RAST.CDS.3408 | -
12-methyl-3-oxo-tridecanoyl-ACPNADP+ oxidoreductase | 12-methyl-3-oxo-tridecanoyl-ACP + H+ + NADPH <-> 12-methyl-3-hydroxy-tridecanoyl-ACP + NADP+ | cytosol | 1.1.1.100 | Escherichia_coli_FDAARGOS_170__.RAST.CDS.4889 or Escherichia_coli_FDAARGOS_170__.RAST.CDS.3410 | -
Fatty-acyl-ACP synthase (n-C14:0ACP), reversed | acyl carrier protein + CO2 + H2O + Myristoyl-ACP (n-C14:0ACP) + 2 NADP+ -> Dodecanoyl-ACP (n-C12:0ACP) + 3 H+ + Malonyl-[acyl-carrier protein] + 2 NADPH | cytosol | - | - | -
3-oxoacyl-[acyl-carrier-protein] synthase (n-C14:0) | Dodecanoyl-ACP (n-C12:0ACP) + H+ + Malonyl-[acyl-carrier protein] -> 3-Oxotetradecanoyl-[acyl-carrier protein] + acyl carrier protein + CO2 | cytosol | 2.3.1.41 | (Escherichia_coli_FDAARGOS_170__.RAST.CDS.3412 and Escherichia_coli_FDAARGOS_170__.RAST.CDS.3408) or Escherichia_coli_FDAARGOS_170__.RAST.CDS.1951 | -
3-oxoacyl-[acyl-carrier-protein] reductase (n-C14:0) | 3-Oxotetradecanoyl-[acyl-carrier protein] + H+ + NADPH <-> (R)-3-Hydroxytetradecanoyl-[acyl-carrier protein] + NADP+ | cytosol | 1.1.1.100 | Escherichia_coli_FDAARGOS_170__.RAST.CDS.3410 or Escherichia_coli_FDAARGOS_170__.RAST.CDS.4889 | -
3-hydroxyacyl-[acyl-carrier-protein] dehydratase (n-C14:0) | (R)-3-Hydroxytetradecanoyl-[acyl-carrier protein] -> H2O + trans-Tetradec-2-enoyl-[acyl-carrier protein] | cytosol | 4.2.1.59 | - | -
enoyl-[acyl-carrier-protein] reductase (NADH) (n-C14:0) | H+ + NADH + trans-Tetradec-2-enoyl-[acyl-carrier protein] -> Myristoyl-ACP (n-C14:0ACP) + NAD+ | cytosol | 1.3.1.9 | Escherichia_coli_FDAARGOS_170__.RAST.CDS.3123 | -
3-oxoacyl-[acyl-carrier-protein] synthase (n-C16:0) | H+ + Malonyl-[acyl-carrier protein] + Myristoyl-ACP (n-C14:0ACP) -> 3-Oxohexadecanoyl-[acyl-carrier protein] + acyl carrier protein + CO2 | cytosol | 2.3.1.41 | (Escherichia_coli_FDAARGOS_170__.RAST.CDS.3412 and Escherichia_coli_FDAARGOS_170__.RAST.CDS.3408) or Escherichia_coli_FDAARGOS_170__.RAST.CDS.1951 | -
3-oxoacyl-[acyl-carrier-protein] reductase (n-C16:0) | 3-Oxohexadecanoyl-[acyl-carrier protein] + H+ + NADPH <-> R-3-hydroxypalmitoyl-[acyl-carrier protein] + NADP+ | cytosol | 1.1.1.100 | Escherichia_coli_FDAARGOS_170__.RAST.CDS.3410 or Escherichia_coli_FDAARGOS_170__.RAST.CDS.4889 | -
3-hydroxyacyl-[acyl-carrier-protein] dehydratase (n-C16:0) | R-3-hydroxypalmitoyl-[acyl-carrier protein] -> H2O + trans-Hexadec-2-enoyl-[acyl-carrier protein] | cytosol | 4.2.1.59 | - | -
enoyl-[acyl-carrier-protein] reductase (NADH) (n-C16:0) | H+ + NADH + trans-Hexadec-2-enoyl-[acyl-carrier protein] -> NAD+ + Palmitoyl-ACP (n-C16:0ACP) | cytosol | 1.3.1.9 | Escherichia_coli_FDAARGOS_170__.RAST.CDS.3123 | -
3-oxoacyl-[acyl-carrier-protein] synthase (n-C18:0) | H+ + Malonyl-[acyl-carrier protein] + Palmitoyl-ACP (n-C16:0ACP) -> 3-Oxooctadecanoyl-[acyl-carrier protein] + acyl carrier protein + CO2 | cytosol | 2.3.1.41 | Escherichia_coli_FDAARGOS_170__.RAST.CDS.3408 and Escherichia_coli_FDAARGOS_170__.RAST.CDS.3412 | -
3-oxoacyl-[acyl-carrier-protein] reductase (n-C18:0) | 3-Oxooctadecanoyl-[acyl-carrier protein] + H+ + NADPH <-> (R)-3-Hydroxyoctadecanoyl-[acyl-carrier protein] + NADP+ | cytosol | 1.1.1.100 | Escherichia_coli_FDAARGOS_170__.RAST.CDS.4889 or Escherichia_coli_FDAARGOS_170__.RAST.CDS.3410 | -
3-hydroxyacyl-[acyl-carrier-protein] dehydratase (n-C18:0) | (R)-3-Hydroxyoctadecanoyl-[acyl-carrier protein] -> H2O + trans-octadec-2-enoyl-[acyl-carrier protein] | cytosol | 4.2.1.59 | - | -
enoyl-[acyl-carrier-protein] reductase (NADH) (n-C18:0) | H+ + NADH + trans-octadec-2-enoyl-[acyl-carrier protein] -> NAD+ + Octadecanoyl-ACP (n-C18:0ACP) | cytosol | 1.3.1.9 | Escherichia_coli_FDAARGOS_170__.RAST.CDS.3123 | -
3-oxoacyl-[acyl-carrier-protein] synthase (n-C10:0) | H+ + Malonyl-[acyl-carrier protein] + Octanoyl-ACP (n-C8:0ACP) -> 3-Oxodecanoyl-[acyl-carrier protein] + acyl carrier protein + CO2 | cytosol | 2.3.1.41 | (Escherichia_coli_FDAARGOS_170__.RAST.CDS.3412 and Escherichia_coli_FDAARGOS_170__.RAST.CDS.3408) or Escherichia_coli_FDAARGOS_170__.RAST.CDS.1951 | -
3-oxoacyl-[acyl-carrier-protein] reductase (n-C10:0) | 3-Oxodecanoyl-[acyl-carrier protein] + H+ + NADPH <-> (R)-3-Hydroxydecanoyl-[acyl-carrier protein] + NADP+ | cytosol | 1.1.1.100 | Escherichia_coli_FDAARGOS_170__.RAST.CDS.3410 or Escherichia_coli_FDAARGOS_170__.RAST.CDS.4889 | -
3-hydroxyacyl-[acyl-carrier-protein] dehydratase (n-C10:0) | (R)-3-Hydroxydecanoyl-[acyl-carrier protein] -> H2O + trans-Dec-2-enoyl-[acyl-carrier protein] | cytosol | 4.2.1.59 | - | -
enoyl-[acyl-carrier-protein] reductase (NADH) (n-C10:0) | H+ + NADH + trans-Dec-2-enoyl-[acyl-carrier protein] -> Decanoyl-ACP (n-C10:0ACP) + NAD+ | cytosol | 1.3.1.9 | Escherichia_coli_FDAARGOS_170__.RAST.CDS.3123 | -
3-oxoacyl-[acyl-carrier-protein] synthase (n-C12:0) | Decanoyl-ACP (n-C10:0ACP) + H+ + Malonyl-[acyl-carrier protein] -> 3-Oxododecanoyl-[acyl-carrier protein] + acyl carrier protein + CO2 | cytosol | 2.3.1.41 | (Escherichia_coli_FDAARGOS_170__.RAST.CDS.3408 and Escherichia_coli_FDAARGOS_170__.RAST.CDS.3412) or Escherichia_coli_FDAARGOS_170__.RAST.CDS.1951 | -
3-oxoacyl-[acyl-carrier-protein] reductase (n-C12:0) | 3-Oxododecanoyl-[acyl-carrier protein] + H+ + NADPH <-> (R)-3-Hydroxydodecanoyl-[acyl-carrier protein] + NADP+ | cytosol | 1.1.1.100 | Escherichia_coli_FDAARGOS_170__.RAST.CDS.3410 or Escherichia_coli_FDAARGOS_170__.RAST.CDS.4889 | -
3-hydroxyacyl-[acyl-carrier-protein] dehydratase (n-C12:0) | (R)-3-Hydroxydodecanoyl-[acyl-carrier protein] -> H2O + trans-Dodec-2-enoyl-[acyl-carrier protein] | cytosol | 4.2.1.59 | - | -
enoyl-[acyl-carrier-protein] reductase (NADH) (n-C12:0) | H+ + NADH + trans-Dodec-2-enoyl-[acyl-carrier protein] -> Dodecanoyl-ACP (n-C12:0ACP) + NAD+ | cytosol | 1.3.1.9 | Escherichia_coli_FDAARGOS_170__.RAST.CDS.3123 | -
10-methyl-dodecanoyl-ACPmalonyl-[acyl-carrier-protein] C-acyltransferase (decarboxylating) | 10-methyl-dodecanoyl-ACP + H+ + Malonyl-[acyl-carrier protein] -> 12-methyl-3-oxo-tetra-decanoyl-ACP + acyl carrier protein + CO2 | cytosol | 2.3.1.41 | Escherichia_coli_FDAARGOS_170__.RAST.CDS.3408 and Escherichia_coli_FDAARGOS_170__.RAST.CDS.3412 | -
12-methyl-3-oxo-tetra-decanoyl-ACPNADP+ oxidoreductase | 12-methyl-3-oxo-tetra-decanoyl-ACP + H+ + NADPH <-> 12-methyl-3-hydroxy-tetra-decanoyl-ACP + NADP+ | cytosol | 1.1.1.100 | Escherichia_coli_FDAARGOS_170__.RAST.CDS.3410 or Escherichia_coli_FDAARGOS_170__.RAST.CDS.4889 | -
12-methyl-3-hydroxy-tetra-decanoyl-ACP hydro-lyase | 12-methyl-3-hydroxy-tetra-decanoyl-ACP -> 12-methyl-trans-tetra-dec-2-enoyl-ACP + H2O | cytosol | 4.2.1.59 | - | -
12-methyl-trans-tetra-dec-2-enoyl-ACPNAD+ oxidoreductase (A-specific) | 12-methyl-trans-tetra-dec-2-enoyl-ACP + H+ + NADH -> 12-methyl-tetra-decanoyl-ACP + NAD+ | cytosol | 1.3.1.9 | Escherichia_coli_FDAARGOS_170__.RAST.CDS.3123 | -
12-methyl-tetra-decanoyl-ACPmalonyl-[acyl-carrier-protein] C-acyltransferase (decarboxylating) | 12-methyl-tetra-decanoyl-ACP + H+ + Malonyl-[acyl-carrier protein] -> 14-methyl-3-oxo-hexa-decanoyl-ACP + acyl carrier protein + CO2 | cytosol | 2.3.1.41 | Escherichia_coli_FDAARGOS_170__.RAST.CDS.3408 and Escherichia_coli_FDAARGOS_170__.RAST.CDS.3412 | -
14-methyl-3-oxo-hexa-decanoyl-ACPNADP+ oxidoreductase | 14-methyl-3-oxo-hexa-decanoyl-ACP + H+ + NADPH <-> 14-methyl-3-hydroxy-hexa-decanoyl-ACP + NADP+ | cytosol | 1.1.1.100 | Escherichia_coli_FDAARGOS_170__.RAST.CDS.3410 or Escherichia_coli_FDAARGOS_170__.RAST.CDS.4889 | -
14-methyl-3-hydroxy-hexa-decanoyl-ACP hydro-lyase | 14-methyl-3-hydroxy-hexa-decanoyl-ACP -> 14-methyl-trans-hexa-dec-2-enoyl-ACP + H2O | cytosol | 4.2.1.59 | - | -
14-methyl-trans-hexa-dec-2-enoyl-ACPNAD+ oxidoreductase (A-specific) | 14-methyl-trans-hexa-dec-2-enoyl-ACP + H+ + NADH -> 14-methyl-hexa-decanoyl-ACP + NAD+ | cytosol | 1.3.1.9 | Escherichia_coli_FDAARGOS_170__.RAST.CDS.3123 | -
11-methyl-dodecanoyl-ACPmalonyl-[acyl-carrier-protein] C-acyltransferase (decarboxylating) | 11-methyl-dodecanoyl-ACP + H+ + Malonyl-[acyl-carrier protein] -> 13-methyl-3-oxo-tetra-decanoyl-ACP + acyl carrier protein + CO2 | cytosol | 2.3.1.41 | Escherichia_coli_FDAARGOS_170__.RAST.CDS.3408 and Escherichia_coli_FDAARGOS_170__.RAST.CDS.3412 | -
13-methyl-3-oxo-tetra-decanoyl-ACPNADP+ oxidoreductase | 13-methyl-3-oxo-tetra-decanoyl-ACP + H+ + NADPH <-> 13-methyl-3-hydroxy-tetra-decanoyl-ACP + NADP+ | cytosol | 1.1.1.100 | Escherichia_coli_FDAARGOS_170__.RAST.CDS.3410 or Escherichia_coli_FDAARGOS_170__.RAST.CDS.4889 | -
13-methyl-3-hydroxy-tetra-decanoyl-ACP hydro-lyase | 13-methyl-3-hydroxy-tetra-decanoyl-ACP -> 13-methyl-trans-tetra-dec-2-enoyl-ACP + H2O | cytosol | 4.2.1.59 | - | -
13-methyl-trans-tetra-dec-2-enoyl-ACPNAD+ oxidoreductase (A-specific) | 13-methyl-trans-tetra-dec-2-enoyl-ACP + H+ + NADH -> 13-methyl-tetra-decanoyl-ACP + NAD+ | cytosol | 1.3.1.9 | Escherichia_coli_FDAARGOS_170__.RAST.CDS.3123 | -
13-methyl-tetra-decanoyl-ACPmalonyl-[acyl-carrier-protein] C-acyltransferase (decarboxylating) | 13-methyl-tetra-decanoyl-ACP + H+ + Malonyl-[acyl-carrier protein] -> 15-methyl-3-oxo-hexa-decanoyl-ACP + acyl carrier protein + CO2 | cytosol | 2.3.1.41 | Escherichia_coli_FDAARGOS_170__.RAST.CDS.3412 and Escherichia_coli_FDAARGOS_170__.RAST.CDS.3408 | -
15-methyl-3-oxo-hexa-decanoyl-ACPNADP+ oxidoreductase | 15-methyl-3-oxo-hexa-decanoyl-ACP + H+ + NADPH <-> 15-methyl-3-hydroxy-hexa-decanoyl-ACP + NADP+ | cytosol | 1.1.1.100 | Escherichia_coli_FDAARGOS_170__.RAST.CDS.3410 or Escherichia_coli_FDAARGOS_170__.RAST.CDS.4889 | -
15-methyl-3-hydroxy-hexa-decanoyl-ACP hydro-lyase | 15-methyl-3-hydroxy-hexa-decanoyl-ACP -> 15-methyl-trans-hexa-dec-2-enoyl-ACP + H2O | cytosol | 4.2.1.59 | - | -
15-methyl-trans-hexa-dec-2-enoyl-ACPNAD+ oxidoreductase (A-specific) | 15-methyl-trans-hexa-dec-2-enoyl-ACP + H+ + NADH -> 15-methyl-hexa-decanoyl-ACP + NAD+ | cytosol | 1.3.1.9 | Escherichia_coli_FDAARGOS_170__.RAST.CDS.3123 | -
12-methyl-tridecanoyl-ACPmalonyl-[acyl-carrier-protein] C-acyltransferase (decarboxylating) | 12-methyl-tridecanoyl-ACP + H+ + Malonyl-[acyl-carrier protein] -> 14-methyl-3-oxo-pentadecanoyl-ACP + acyl carrier protein + CO2 | cytosol | 2.3.1.41 | Escherichia_coli_FDAARGOS_170__.RAST.CDS.3408 and Escherichia_coli_FDAARGOS_170__.RAST.CDS.3412 | -
14-methyl-3-oxo-pentadecanoyl-ACPNADP+ oxidoreductase | 14-methyl-3-oxo-pentadecanoyl-ACP + H+ + NADPH <-> 14-methyl-3-hydroxy-pentadecanoyl-ACP + NADP+ | cytosol | 1.1.1.100 | Escherichia_coli_FDAARGOS_170__.RAST.CDS.3410 or Escherichia_coli_FDAARGOS_170__.RAST.CDS.4889 | -
2-methylpropionyl-ACPmalonyl-[acyl-carrier-protein] C-acyltransferase (decarboxylating) | 2-methylpropionyl-ACP,isobutyryl-ACP + H+ + Malonyl-[acyl-carrier protein] -> 4-methyl-3-oxo-pentanoyl-ACP + acyl carrier protein + CO2 | cytosol | 2.3.1.41 | Escherichia_coli_FDAARGOS_170__.RAST.CDS.3408 and Escherichia_coli_FDAARGOS_170__.RAST.CDS.3412 | -
4-methyl-3-oxo-pentanoyl-ACPNADP+ oxidoreductase | 4-methyl-3-oxo-pentanoyl-ACP + H+ + NADPH <-> 4-methyl-3-hydroxy-pentanoyl-ACP + NADP+ | cytosol | 1.1.1.100 | Escherichia_coli_FDAARGOS_170__.RAST.CDS.4889 or Escherichia_coli_FDAARGOS_170__.RAST.CDS.3410 | -
3-methylbutanoyl-ACPmalonyl-[acyl-carrier-protein] C-acyltransferase (decarboxylating) | 3-methylbutanoyl-ACP,isovaleryl-ACP + H+ + Malonyl-[acyl-carrier protein] -> 5-methyl-3-oxo-hexanoyl-ACP + acyl carrier protein + CO2 | cytosol | 2.3.1.41 | Escherichia_coli_FDAARGOS_170__.RAST.CDS.3408 and Escherichia_coli_FDAARGOS_170__.RAST.CDS.3412 | -
5-methyl-3-oxo-hexanoyl-ACPNADP+ oxidoreductase | 5-methyl-3-oxo-hexanoyl-ACP + H+ + NADPH <-> 5-methyl-3-hydroxy-hexanoyl-ACP + NADP+ | cytosol | 1.1.1.100 | Escherichia_coli_FDAARGOS_170__.RAST.CDS.3410 or Escherichia_coli_FDAARGOS_170__.RAST.CDS.4889 | -
5-methyl-3-hydroxy-hexanoyl-ACP hydro-lyase | 5-methyl-3-hydroxy-hexanoyl-ACP -> 5-methyl-trans-hex-2-enoyl-ACP + H2O | cytosol | 4.2.1.59 | - | -
5-methyl-trans-hex-2-enoyl-ACPNAD+ oxidoreductase (A-specific) | 5-methyl-trans-hex-2-enoyl-ACP + H+ + NADH -> 5-methyl-hexanoyl-ACP + NAD+ | cytosol | 1.3.1.9 | Escherichia_coli_FDAARGOS_170__.RAST.CDS.3123 | -
5-methyl-hexanoyl-ACPmalonyl-[acyl-carrier-protein] C-acyltransferase (decarboxylating) | 5-methyl-hexanoyl-ACP + H+ + Malonyl-[acyl-carrier protein] -> 7-methyl-3-oxo-octanoyl-ACP + acyl carrier protein + CO2 | cytosol | 2.3.1.41 | Escherichia_coli_FDAARGOS_170__.RAST.CDS.3412 and Escherichia_coli_FDAARGOS_170__.RAST.CDS.3408 | -
7-methyl-3-oxo-octanoyl-ACPNADP+ oxidoreductase | 7-methyl-3-oxo-octanoyl-ACP + H+ + NADPH <-> 7-methyl-3-hydroxy-octanoyl-ACP + NADP+ | cytosol | 1.1.1.100 | Escherichia_coli_FDAARGOS_170__.RAST.CDS.3410 or Escherichia_coli_FDAARGOS_170__.RAST.CDS.4889 | -
7-methyl-3-hydroxy-octanoyl-ACP hydro-lyase | 7-methyl-3-hydroxy-octanoyl-ACP -> 7-methyl-trans-oct-2-enoyl-ACP + H2O | cytosol | 4.2.1.59 | - | -
7-methyl-trans-oct-2-enoyl-ACPNAD+ oxidoreductase (A-specific) | 7-methyl-trans-oct-2-enoyl-ACP + H+ + NADH -> 7-methyl-octanoyl-ACP + NAD+ | cytosol | 1.3.1.9 | Escherichia_coli_FDAARGOS_170__.RAST.CDS.3123 | -
7-methyl-octanoyl-ACPmalonyl-[acyl-carrier-protein] C-acyltransferase (decarboxylating) | 7-methyl-octanoyl-ACP + H+ + Malonyl-[acyl-carrier protein] -> 9-methyl-3-oxo-decanoyl-ACP + acyl carrier protein + CO2 | cytosol | 2.3.1.41 | Escherichia_coli_FDAARGOS_170__.RAST.CDS.3412 and Escherichia_coli_FDAARGOS_170__.RAST.CDS.3408 | -
9-methyl-3-oxo-decanoyl-ACPNADP+ oxidoreductase | 9-methyl-3-oxo-decanoyl-ACP + H+ + NADPH <-> 9-methyl-3-hydroxy-decanoyl-ACP + NADP+ | cytosol | 1.1.1.100 | Escherichia_coli_FDAARGOS_170__.RAST.CDS.3410 or Escherichia_coli_FDAARGOS_170__.RAST.CDS.4889 | -
9-methyl-3-hydroxy-decanoyl-ACP hydro-lyase | 9-methyl-3-hydroxy-decanoyl-ACP -> 9-methyl-trans-dec-2-enoyl-ACP + H2O | cytosol | 4.2.1.59 | - | -
9-methyl-trans-dec-2-enoyl-ACPNAD+ oxidoreductase (A-specific) | 9-methyl-trans-dec-2-enoyl-ACP + H+ + NADH -> 9-methyl-decanoyl-ACP + NAD+ | cytosol | 1.3.1.9 | Escherichia_coli_FDAARGOS_170__.RAST.CDS.3123 | -
9-methyl-decanoyl-ACPmalonyl-[acyl-carrier-protein] C-acyltransferase (decarboxylating) | 9-methyl-decanoyl-ACP + H+ + Malonyl-[acyl-carrier protein] -> 11-methyl-3-oxo-dodecanoyl-ACP + acyl carrier protein + CO2 | cytosol | 2.3.1.41 | Escherichia_coli_FDAARGOS_170__.RAST.CDS.3412 and Escherichia_coli_FDAARGOS_170__.RAST.CDS.3408 | -
11-methyl-3-oxo-dodecanoyl-ACPNADP+ oxidoreductase | 11-methyl-3-oxo-dodecanoyl-ACP + H+ + NADPH <-> 11-methyl-3-hydroxy-dodecanoyl-ACP + NADP+ | cytosol | 1.1.1.100 | Escherichia_coli_FDAARGOS_170__.RAST.CDS.4889 or Escherichia_coli_FDAARGOS_170__.RAST.CDS.3410 | -
11-methyl-3-hydroxy-dodecanoyl-ACP hydro-lyase | 11-methyl-3-hydroxy-dodecanoyl-ACP -> 11-methyl-trans-dodec-2-enoyl-ACP + H2O | cytosol | 4.2.1.59 | - | -
11-methyl-trans-dodec-2-enoyl-ACPNAD+ oxidoreductase (A-specific) | 11-methyl-trans-dodec-2-enoyl-ACP + H+ + NADH -> 11-methyl-dodecanoyl-ACP + NAD+ | cytosol | 1.3.1.9 | Escherichia_coli_FDAARGOS_170__.RAST.CDS.3123 | -
4-methyl-3-oxo-hexanoyl-ACPmalonyl-[acyl-carrier-protein] C-acyltransferase (decarboxylating) | 2-methylbutanoyl-ACP,2-methylbutyryl-ACP + H+ + Malonyl-[acyl-carrier protein] -> 4-methyl-3-oxo-hexanoyl-ACP + acyl carrier protein + CO2 | cytosol | 2.3.1.41 | Escherichia_coli_FDAARGOS_170__.RAST.CDS.3412 and Escherichia_coli_FDAARGOS_170__.RAST.CDS.3408 | -
4-methyl-3-oxo-hexanoyl-ACPNADP+ oxidoreductase | 4-methyl-3-oxo-hexanoyl-ACP + H+ + NADPH <-> 4-methyl-3-hydroxy-hexanoyl-ACP + NADP+ | cytosol | 1.1.1.100 | Escherichia_coli_FDAARGOS_170__.RAST.CDS.4889 or Escherichia_coli_FDAARGOS_170__.RAST.CDS.3410 | -
4-methyl-3-hydroxy-hexanoyl-ACP hydro-lyase | 4-methyl-3-hydroxy-hexanoyl-ACP -> 4-methyl-trans-hex-2-enoyl-ACP + H2O | cytosol | 4.2.1.59 | - | -
4-methyl-trans-hex-2-enoyl-ACPNAD+ oxidoreductase (A-specific) | 4-methyl-trans-hex-2-enoyl-ACP + H+ + NADH -> 4-methyl-hexanoyl-ACP + NAD+ | cytosol | 1.3.1.9 | Escherichia_coli_FDAARGOS_170__.RAST.CDS.3123 | -
4-methyl-hexanoyl-ACPmalonyl-[acyl-carrier-protein] C-acyltransferase (decarboxylating) | 4-methyl-hexanoyl-ACP + H+ + Malonyl-[acyl-carrier protein] -> 6-methyl-3-oxo-octanoyl-ACP + acyl carrier protein + CO2 | cytosol | 2.3.1.41 | Escherichia_coli_FDAARGOS_170__.RAST.CDS.3408 and Escherichia_coli_FDAARGOS_170__.RAST.CDS.3412 | -
6-methyl-3-oxo-octanoyl-ACPNADP+ oxidoreductase | 6-methyl-3-oxo-octanoyl-ACP + H+ + NADPH <-> 6-methyl-3-hydroxy-octanoyl-ACP + NADP+ | cytosol | 1.1.1.100 | Escherichia_coli_FDAARGOS_170__.RAST.CDS.4889 or Escherichia_coli_FDAARGOS_170__.RAST.CDS.3410 | -
6-methyl-3-hydroxy-octanoyl-ACP hydro-lyase | 6-methyl-3-hydroxy-octanoyl-ACP -> 6-methyl-trans-oct-2-enoyl-ACP + H2O | cytosol | 4.2.1.59 | - | -
6-methyl-trans-oct-2-enoyl-ACPNAD+ oxidoreductase (A-specific) | 6-methyl-trans-oct-2-enoyl-ACP + H+ + NADH -> 6-methyl-octanoyl-ACP + NAD+ | cytosol | 1.3.1.9 | Escherichia_coli_FDAARGOS_170__.RAST.CDS.3123 | -
6-methyl-octanoyl-ACPmalonyl-[acyl-carrier-protein] C-acyltransferase (decarboxylating) | 6-methyl-octanoyl-ACP + H+ + Malonyl-[acyl-carrier protein] -> 8-methyl-3-oxo-decanoyl-ACP + acyl carrier protein + CO2 | cytosol | 2.3.1.41 | Escherichia_coli_FDAARGOS_170__.RAST.CDS.3408 and Escherichia_coli_FDAARGOS_170__.RAST.CDS.3412 | -
8-methyl-3-oxo-decanoyl-ACPNADP+ oxidoreductase | 8-methyl-3-oxo-decanoyl-ACP + H+ + NADPH <-> 8-methyl-3-hydroxy-decanoyl-ACP + NADP+ | cytosol | 1.1.1.100 | Escherichia_coli_FDAARGOS_170__.RAST.CDS.4889 or Escherichia_coli_FDAARGOS_170__.RAST.CDS.3410 | -
8-methyl-3-hydroxy-decanoyl-ACP hydro-lyase | 8-methyl-3-hydroxy-decanoyl-ACP -> 8-methyl-trans-dec-2-enoyl-ACP + H2O | cytosol | 4.2.1.59 | - | -
8-methyl-trans-dec-2-enoyl-ACPNAD+ oxidoreductase (A-specific) | 8-methyl-trans-dec-2-enoyl-ACP + H+ + NADH -> 8-methyl-decanoyl-ACP + NAD+ | cytosol | 1.3.1.9 | Escherichia_coli_FDAARGOS_170__.RAST.CDS.3123 | -
8-methyl-decanoyl-ACPmalonyl-[acyl-carrier-protein] C-acyltransferase (decarboxylating) | 8-methyl-decanoyl-ACP + H+ + Malonyl-[acyl-carrier protein] -> 10-methyl-3-oxo-dodecanoyl-ACP + acyl carrier protein + CO2 | cytosol | 2.3.1.41 | Escherichia_coli_FDAARGOS_170__.RAST.CDS.3412 and Escherichia_coli_FDAARGOS_170__.RAST.CDS.3408 | -
10-methyl-3-oxo-dodecanoyl-ACPNADP+ oxidoreductase | 10-methyl-3-oxo-dodecanoyl-ACP + H+ + NADPH <-> 10-methyl-3-hydroxy-dodecanoyl-ACP + NADP+ | cytosol | 1.1.1.100 | Escherichia_coli_FDAARGOS_170__.RAST.CDS.3410 or Escherichia_coli_FDAARGOS_170__.RAST.CDS.4889 | -
10-methyl-3-hydroxy-dodecanoyl-ACP hydro-lyase | 10-methyl-3-hydroxy-dodecanoyl-ACP -> 10-methyl-trans-dodec-2-enoyl-ACP + H2O | cytosol | 4.2.1.59 | - | -
10-methyl-trans-dodec-2-enoyl-ACPNAD+ oxidoreductase (A-specific) | 10-methyl-trans-dodec-2-enoyl-ACP + H+ + NADH -> 10-methyl-dodecanoyl-ACP + NAD+ | cytosol | 1.3.1.9 | Escherichia_coli_FDAARGOS_170__.RAST.CDS.3123 | -
4-methyl-pentanoyl-ACPmalonyl-[acyl-carrier-protein] C-acyltransferase (decarboxylating) | 4-methyl-pentanoyl-ACP + H+ + Malonyl-[acyl-carrier protein] -> 6-methyl-3-oxo-heptanoyl-ACP + acyl carrier protein + CO2 | cytosol | 2.3.1.41 | Escherichia_coli_FDAARGOS_170__.RAST.CDS.3412 and Escherichia_coli_FDAARGOS_170__.RAST.CDS.3408 | -
6-methyl-3-oxo-heptanoyl-ACPNADP+ oxidoreductase | 6-methyl-3-oxo-heptanoyl-ACP + H+ + NADPH <-> 6-methyl-3-hydroxy-heptanoyl-ACP + NADP+ | cytosol | 1.1.1.100 | Escherichia_coli_FDAARGOS_170__.RAST.CDS.4889 or Escherichia_coli_FDAARGOS_170__.RAST.CDS.3410 | -
3-oxoacyl-[acyl-carrier-protein] synthase (n-C6:0) | Butyryl-ACP (n-C4:0ACP) + H+ + Malonyl-[acyl-carrier protein] -> 3-Oxohexanoyl-[acyl-carrier protein] + acyl carrier protein + CO2 | cytosol | 2.3.1.41 | (Escherichia_coli_FDAARGOS_170__.RAST.CDS.3412 and Escherichia_coli_FDAARGOS_170__.RAST.CDS.3408) or Escherichia_coli_FDAARGOS_170__.RAST.CDS.1951 | -
3-oxoacyl-[acyl-carrier-protein] reductase (n-C6:0) | 3-Oxohexanoyl-[acyl-carrier protein] + H+ + NADPH <-> (R)-3-Hydroxyhexanoyl-[acyl-carrier protein] + NADP+ | cytosol | 1.1.1.100 | Escherichia_coli_FDAARGOS_170__.RAST.CDS.3410 or Escherichia_coli_FDAARGOS_170__.RAST.CDS.4889 | -
3-hydroxyacyl-[acyl-carrier-protein] dehydratase (n-C6:0) | (R)-3-Hydroxyhexanoyl-[acyl-carrier protein] -> H2O + trans-Hex-2-enoyl-[acyl-carrier protein] | cytosol | 4.2.1.59 | - | -
enoyl-[acyl-carrier-protein] reductase (NADH) (n-C6:0) | H+ + NADH + trans-Hex-2-enoyl-[acyl-carrier protein] -> Hexanoyl-ACP (n-C6:0ACP) + NAD+ | cytosol | 1.3.1.9 | Escherichia_coli_FDAARGOS_170__.RAST.CDS.3123 | -
3-oxoacyl-[acyl-carrier-protein] synthase (n-C8:0) | H+ + Hexanoyl-ACP (n-C6:0ACP) + Malonyl-[acyl-carrier protein] -> 3-Oxooctanoyl-[acyl-carrier protein] + acyl carrier protein + CO2 | cytosol | 2.3.1.41 | (Escherichia_coli_FDAARGOS_170__.RAST.CDS.3408 and Escherichia_coli_FDAARGOS_170__.RAST.CDS.3412) or Escherichia_coli_FDAARGOS_170__.RAST.CDS.1951 | -
3-oxoacyl-[acyl-carrier-protein] reductase (n-C8:0) | 3-Oxooctanoyl-[acyl-carrier protein] + H+ + NADPH <-> (R)-3-Hydroxyoctanoyl-[acyl-carrier protein] + NADP+ | cytosol | 1.1.1.100 | Escherichia_coli_FDAARGOS_170__.RAST.CDS.3410 or Escherichia_coli_FDAARGOS_170__.RAST.CDS.4889 | -
3-hydroxyacyl-[acyl-carrier-protein] dehydratase (n-C8:0) | (R)-3-Hydroxyoctanoyl-[acyl-carrier protein] -> H2O + trans-Oct-2-enoyl-[acyl-carrier protein] | cytosol | 4.2.1.59 | - | -
enoyl-[acyl-carrier-protein] reductase (NADH) (n-C8:0) | H+ + NADH + trans-Oct-2-enoyl-[acyl-carrier protein] -> NAD+ + Octanoyl-ACP (n-C8:0ACP) | cytosol | 1.3.1.9 | Escherichia_coli_FDAARGOS_170__.RAST.CDS.3123 | -
6-methyl-heptanoyl-ACPmalonyl-[acyl-carrier-protein] C-acyltransferase (decarboxylating) | 6-methyl-heptanoyl-ACP + H+ + Malonyl-[acyl-carrier protein] -> 8-methyl-3-oxo-nonanoyl-ACP + acyl carrier protein + CO2 | cytosol | 2.3.1.41 | Escherichia_coli_FDAARGOS_170__.RAST.CDS.3412 and Escherichia_coli_FDAARGOS_170__.RAST.CDS.3408 | -
8-methyl-3-oxo-nonanoyl-ACPNADP+ oxidoreductase | 8-methyl-3-oxo-nonanoyl-ACP + H+ + NADPH <-> 8-methyl-3-hydroxy-nonanoyl-ACP + NADP+ | cytosol | 1.1.1.100 | Escherichia_coli_FDAARGOS_170__.RAST.CDS.4889 or Escherichia_coli_FDAARGOS_170__.RAST.CDS.3410 | -
8-methyl-nonanoyl-ACPmalonyl-[acyl-carrier-protein] C-acyltransferase (decarboxylating) | 8-methyl-nonanoyl-ACP + H+ + Malonyl-[acyl-carrier protein] -> 10-methyl-3-oxo-undecanoyl-ACP + acyl carrier protein + CO2 | cytosol | 2.3.1.41 | Escherichia_coli_FDAARGOS_170__.RAST.CDS.3408 and Escherichia_coli_FDAARGOS_170__.RAST.CDS.3412 | -
10-methyl-3-oxo-undecanoyl-ACPNADP+ oxidoreductase | 10-methyl-3-oxo-undecanoyl-ACP + H+ + NADPH <-> 10-methyl-3-hydroxy-undecanoyl-ACP + NADP+ | cytosol | 1.1.1.100 | Escherichia_coli_FDAARGOS_170__.RAST.CDS.4889 or Escherichia_coli_FDAARGOS_170__.RAST.CDS.3410 | -
beta-ketoacyl-ACP synthase | Acetyl-ACP + H+ + Malonyl-[acyl-carrier protein] -> acyl carrier protein + Acetoacetyl-ACP + CO2 | cytosol | 2.3.1.41 | (Escherichia_coli_FDAARGOS_170__.RAST.CDS.3408 and Escherichia_coli_FDAARGOS_170__.RAST.CDS.3412) or Escherichia_coli_FDAARGOS_170__.RAST.CDS.1951 | -
3-oxoacyl-[acyl-carrier-protein] reductase (n-C4:0) | Acetoacetyl-ACP + H+ + NADPH <-> (3R)-3-Hydroxyacyl-[acyl-carrier protein] + NADP+ | cytosol | 1.1.1.100 | Escherichia_coli_FDAARGOS_170__.RAST.CDS.3410 or Escherichia_coli_FDAARGOS_170__.RAST.CDS.4889 | -
3-hydroxyacyl-[acyl-carrier-protein] dehydratase (n-C4:0) | (3R)-3-Hydroxyacyl-[acyl-carrier protein] -> But-2-enoyl-[acyl-carrier protein] + H2O | cytosol | 4.2.1.59 | - | -
enoyl-[acyl-carrier-protein] reductase (NADH) (n-C4:0) | But-2-enoyl-[acyl-carrier protein] + H+ + NADH -> Butyryl-ACP (n-C4:0ACP) + NAD+ | cytosol | 1.3.1.9 | Escherichia_coli_FDAARGOS_170__.RAST.CDS.3123 | -
12-methyl-trans-tridec-2-enoyl-ACPNAD+ oxidoreductase (A-specific) | 12-methyl-trans-tridec-2-enoyl-ACP + H+ + NADH -> 12-methyl-tridecanoyl-ACP + NAD+ | cytosol | 1.3.1.9 | Escherichia_coli_FDAARGOS_170__.RAST.CDS.3123 | -
14-methyl-trans-pentadec-2-enoyl-ACPNAD+ oxidoreductase (A-specific) | 14-methyl-trans-pentadec-2-enoyl-ACP + H+ + NADH -> 14-methyl-pentadecanoyl-ACP + NAD+ | cytosol | 1.3.1.9 | Escherichia_coli_FDAARGOS_170__.RAST.CDS.3123 | -
4-methyl-trans-pent-2-enoyl-ACPNAD+ oxidoreductase (A-specific) | 4-methyl-trans-pent-2-enoyl-ACP + H+ + NADH -> 4-methyl-pentanoyl-ACP + NAD+ | cytosol | 1.3.1.9 | Escherichia_coli_FDAARGOS_170__.RAST.CDS.3123 | -
6-methyl-trans-hept-2-enoyl-ACPNAD+ oxidoreductase (A-specific) | 6-methyl-trans-hept-2-enoyl-ACP + H+ + NADH -> 6-methyl-heptanoyl-ACP + NAD+ | cytosol | 1.3.1.9 | Escherichia_coli_FDAARGOS_170__.RAST.CDS.3123 | -
8-methyl-trans-non-2-enoyl-ACPNAD+ oxidoreductase (A-specific) | 8-methyl-trans-non-2-enoyl-ACP + H+ + NADH -> 8-methyl-nonanoyl-ACP + NAD+ | cytosol | 1.3.1.9 | Escherichia_coli_FDAARGOS_170__.RAST.CDS.3123 | -
3-hydroxyacyl-CoA dehydratase (3-hydroxyisobutyryl-CoA) | 2-Methylprop-2-enoyl-CoA + H2O -> (S)-3-Hydroxyisobutyryl-CoA | cytosol | 4.2.1.17 | Escherichia_coli_FDAARGOS_170__.RAST.CDS.1934 or Escherichia_coli_FDAARGOS_170__.RAST.CDS.287 | -
3-hydroxyacyl-CoA ((R)-3-hydroxybutanoyl-CoA) | (R)-3-hydroxybutanoyl-CoA(4-) <-> crotonoyl-CoA(4-) + H2O | cytosol | 4.2.1.55 | Escherichia_coli_FDAARGOS_170__.RAST.CDS.5146 or Escherichia_coli_FDAARGOS_170__.RAST.CDS.4891 | -
3-hydroxyacyl-CoA dehydratase (3-hydroxybutanoyl-CoA) | (S)-3-hydroxybutanoyl-CoA(4-) <-> crotonoyl-CoA(4-) + H2O | cytosol | 4.2.1.17 | Escherichia_coli_FDAARGOS_170__.RAST.CDS.287 or Escherichia_coli_FDAARGOS_170__.RAST.CDS.1934 | -
2-Methylprop-2-enoyl-CoA (2-Methylbut-2-enoyl-CoA) | 2-methylcrotonoyl-CoA(4-) + H2O <-> (2S,3S)-3-hydroxy-2-methylbutanoyl-CoA(4-) | cytosol | 4.2.1.17 | Escherichia_coli_FDAARGOS_170__.RAST.CDS.287 or Escherichia_coli_FDAARGOS_170__.RAST.CDS.1934 | -
3-hydroxyacyl-CoA dehydrogenase (2-Methylacetoacetyl-CoA) | (2S,3S)-3-hydroxy-2-methylbutanoyl-CoA(4-) + NAD+ <-> 2-methylacetoacetyl-CoA(4-) + H+ + NADH | cytosol | 1.1.1.35 | (Escherichia_coli_FDAARGOS_170__.RAST.CDS.1934 or Escherichia_coli_FDAARGOS_170__.RAST.CDS.287) and unknown gene | -
Fatty-Acid- Coenzyme A Ligase (Tetradecanoate) | ATP + CoA + tetradecanoate (n-C14:0) -> AMP + Diphosphate + Tetradecanoyl-CoA (n-C14:0CoA) | cytosol | 6.2.1.3 | Escherichia_coli_FDAARGOS_170__.RAST.CDS.2632 | -
C160 Fatty Acid Activation | ATP + CoA + Hexadecanoate (n-C16:0) -> AMP + Palmitoyl-CoA (n-C16:0CoA) + Diphosphate | cytosol | 6.2.1.3 | Escherichia_coli_FDAARGOS_170__.RAST.CDS.2632 | -
Fatty-Acid- Coenzyme A Ligase (Hexadecenoate) | ATP + CoA + Hexadecenoate (n-C16:1) <-> AMP + Hexadecenoyl-CoA (n-C16:1CoA) + Diphosphate | cytosol | - | Escherichia_coli_FDAARGOS_170__.RAST.CDS.2632 | -
C180 Fatty Acid Activation | ATP + CoA + octadecanoate (n-C18:0) -> AMP + Diphosphate + Stearoyl-CoA (n-C18:0CoA) | cytosol | 6.2.1.3 | Escherichia_coli_FDAARGOS_170__.RAST.CDS.2632 | -
C181 Fatty Acid Activation | ATP + CoA + octadecenoate (n-C18:1) -> AMP + Octadecenoyl-CoA (n-C18:1CoA) + Diphosphate | cytosol | 6.2.1.3 | Escherichia_coli_FDAARGOS_170__.RAST.CDS.2632 | -
fatty-acid--CoA ligase (ANTEISO15) | ATP + CoA + Fatty acid (Anteiso-C15:0) <-> fa4coa,Anteiso-C15:0 CoA Anteisopentadecanoyl-CoA + AMP + Diphosphate | cytosol | 6.2.1.3 | Escherichia_coli_FDAARGOS_170__.RAST.CDS.2632 | -
fatty-acid--CoA ligase (ANTEISO17) | ATP + CoA + Fatty acid (Anteiso-C17:0) <-> fa12coa,Anteiso-C17:0 CoA Anteisoheptadecanoyl-CoA + AMP + Diphosphate | cytosol | 6.2.1.3 | Escherichia_coli_FDAARGOS_170__.RAST.CDS.2632 | -
fatty-acid--CoA ligase (ISO14) | ATP + CoA + Fatty acid (Iso-C14:0) <-> AMP + fa1coa,Iso-C14:0 CoA Isotetradecanoyl-CoA + Diphosphate | cytosol | 6.2.1.3 | Escherichia_coli_FDAARGOS_170__.RAST.CDS.2632 | -
fatty-acid--CoA ligase (ISO15) | ATP + CoA + Fatty acid (Iso-C15:0) <-> AMP + fa3coa,Iso-C15:0 CoA Isopentadecanoyl-CoA + Diphosphate | cytosol | 6.2.1.3 | Escherichia_coli_FDAARGOS_170__.RAST.CDS.2632 | -
fatty-acid--CoA ligase (ISO16) | ATP + CoA + Fatty acid (iso-C16:0) <-> AMP + fa6coa,Iso-C16:0 CoA Isohexadecanoyl-CoA + Diphosphate | cytosol | 6.2.1.3 | Escherichia_coli_FDAARGOS_170__.RAST.CDS.2632 | -
fatty-acid--CoA ligase (ISO17) | ATP + CoA + Fatty acid (Iso-C17:0) <-> AMP + fa11coa, Iso-C17:0 CoA Isoheptadecanoyl-CoA + Diphosphate | cytosol | 6.2.1.3 | Escherichia_coli_FDAARGOS_170__.RAST.CDS.2632 | -
3-hydroxyacyl-CoA dehydrogenase (acetoacetyl-CoA) | Acetoacetyl-CoA + H+ + NADH <-> (S)-3-hydroxybutanoyl-CoA(4-) + NAD+ | cytosol | 1.1.1.35 | unknown gene and (Escherichia_coli_FDAARGOS_170__.RAST.CDS.1934 or Escherichia_coli_FDAARGOS_170__.RAST.CDS.287) | -
3-hydroxyacyl-CoA dehydrogenase (3-oxohexanoyl-CoA) | 3-Oxohexanoyl-CoA + H+ + NADH <-> (S)-3-Hydroxyhexanoyl-CoA + NAD+ | cytosol | 1.1.1.35 | unknown gene and (Escherichia_coli_FDAARGOS_170__.RAST.CDS.1934 or Escherichia_coli_FDAARGOS_170__.RAST.CDS.287) | -
3-hydroxyacyl-CoA dehydrogenase (3-oxooctanoyl-CoA) | 3-Oxooctanoyl-CoA + H+ + NADH <-> (S)-3-Hydroxyoctanoyl-CoA + NAD+ | cytosol | 1.1.1.35 | (Escherichia_coli_FDAARGOS_170__.RAST.CDS.1934 or Escherichia_coli_FDAARGOS_170__.RAST.CDS.287) and unknown gene | -
3-hydroxyacyl-CoA dehydratase (3-hydroxyoctanoyl-CoA) | (S)-3-Hydroxyoctanoyl-CoA <-> H2O + trans-Oct-2-enoyl-CoA | cytosol | 4.2.1.17 | Escherichia_coli_FDAARGOS_170__.RAST.CDS.287 or Escherichia_coli_FDAARGOS_170__.RAST.CDS.1934 | -
3-hydroxyacyl-CoA dehydrogenase (3-oxodecanoyl-CoA) | 3-Oxodecanoyl-CoA + H+ + NADH <-> (S)-3-Hydroxydecanoyl-CoA + NAD+ | cytosol | 1.1.1.35 | unknown gene and (Escherichia_coli_FDAARGOS_170__.RAST.CDS.1934 or Escherichia_coli_FDAARGOS_170__.RAST.CDS.287) | -
3-hydroxyacyl-CoA dehydratase (3-hydroxydecanoyl-CoA) | (S)-3-Hydroxydecanoyl-CoA <-> trans-Dec-2-enoyl-CoA + H2O | cytosol | 4.2.1.17 | Escherichia_coli_FDAARGOS_170__.RAST.CDS.287 or Escherichia_coli_FDAARGOS_170__.RAST.CDS.1934 | -
3-hydroxyacyl-CoA dehydrogenase (3-oxododecanoyl-CoA) | 3-Oxododecanoyl-CoA + H+ + NADH <-> (S)-3-Hydroxydodecanoyl-CoA + NAD+ | cytosol | 1.1.1.35 | unknown gene and (Escherichia_coli_FDAARGOS_170__.RAST.CDS.1934 or Escherichia_coli_FDAARGOS_170__.RAST.CDS.287) | -
3-hydroxyacyl-CoA dehydratase (3-hydroxydodecanoyl-CoA) | (S)-3-Hydroxydodecanoyl-CoA <-> trans-Dodec-2-enoyl-CoA + H2O | cytosol | 4.2.1.17 | Escherichia_coli_FDAARGOS_170__.RAST.CDS.1934 or Escherichia_coli_FDAARGOS_170__.RAST.CDS.287 | -
3-hydroxyacyl-CoA dehydrogenase (3-oxotetradecanoyl-CoA) | 3-Oxotetradecanoyl-CoA + H+ + NADH <-> (S)-3-Hydroxytetradecanoyl-CoA + NAD+ | cytosol | 1.1.1.35 | unknown gene and (Escherichia_coli_FDAARGOS_170__.RAST.CDS.287 or Escherichia_coli_FDAARGOS_170__.RAST.CDS.1934) | -
3-hydroxyacyl-CoA dehydratase (3-hydroxytetradecanoyl-CoA) | (S)-3-Hydroxytetradecanoyl-CoA <-> H2O + trans-Tetradec-2-enoyl-CoA | cytosol | 4.2.1.17 | Escherichia_coli_FDAARGOS_170__.RAST.CDS.287 or Escherichia_coli_FDAARGOS_170__.RAST.CDS.1934 | -
3-hydroxyacyl-CoA dehydrogenase (3-oxohexadecanoyl-CoA) | 3-oxopalmitoyl-CoA(4-) + H+ + NADH <-> (S)-3-Hydroxyhexadecanoyl-CoA + NAD+ | cytosol | 1.1.1.35 | unknown gene and (Escherichia_coli_FDAARGOS_170__.RAST.CDS.287 or Escherichia_coli_FDAARGOS_170__.RAST.CDS.1934) | -
3-hydroxyacyl-CoA dehydratase (3-hydroxyhexadecanoyl-CoA) | (S)-3-Hydroxyhexadecanoyl-CoA <-> H2O + trans-Hexadec-2-enoyl-CoA | cytosol | 4.2.1.17 | Escherichia_coli_FDAARGOS_170__.RAST.CDS.287 or Escherichia_coli_FDAARGOS_170__.RAST.CDS.1934 | -
3-hydroxyadipyl-CoA dehydrogenase (NADH) | (3S)-3-Hydroxyadipyl-CoA + NAD+ -> H+ + NADH + 3-Oxoadipyl-CoA | cytosol | 1.1.1.35 | (Escherichia_coli_FDAARGOS_170__.RAST.CDS.1934 or Escherichia_coli_FDAARGOS_170__.RAST.CDS.287) and unknown gene | -